Gut microbiome atlas model msp_0393: beta-Alanine metabolism
Organism: unclassified Ruminococcaceae (metagenomic species pangenome msp_0393)
4 reactions.
The model file names no subsystems; reactions are grouped by the subsystem or pathway that their identifiers have in BiGG, VMH, KEGG or MetaCyc, so a group may be only a fragment of its pathway.

1. L-Aspartate 1-carboxy-lyase (rxn00346), EC 4.1.1.11, 4.1.1.15
   L-Aspartate + H+ → CO2 + beta-Alanine  (cytosol)

2. 3-Aminopropanoate:2-oxoglutarate aminotransferase (rxn00657), EC 2.6.1.19, 2.6.1.55
   2-Oxoglutarate + beta-Alanine ⇌ L-Glutamate + 3-Oxopropanoate  (cytosol)

3. (R)-Pantoate:beta-alanine ligase (AMP-forming) (rxn01791), EC 6.3.2.1
   ATP + beta-Alanine + Pantoate → PPi + AMP + PAN  (cytosol)

4. beta-Aminopropion aldehyde:NAD+ oxidoreductase (rxn00653), EC 1.2.1.3
   H2O + NAD + 3-Aminopropanal → NADH + 2 H+ + beta-Alanine  (cytosol)